Carbohydrates and related molecules in Desulfotomaculum putei DSM 12395
Subsystem of EMBL GEMs Desulfotomaculum putei DSM 12395, a genome-scale metabolic model of Desulfotomaculum putei DSM 12395. It holds 3 reactions and 4 genes.
The model file names no subsystems; reactions are grouped by the subsystem or pathway that their identifiers have in BiGG, VMH, KEGG or MetaCyc, so a group may be only a fragment of its pathway.

reaction | equation | compartment | EC | gene rule | PMID
GLXCBL: Glyoxalate carboligase | 2 Glyoxylate + H+ → CO2 + 2 Hydroxy 3 oxopropanoate | cytosol | 4.1.1.47 | WP_073234838.1 | -
HOXPRx: 2 hydroxy 3 oxopropionate reductase  NAD | (R)-Glycerate + NAD+ ⇌ H+ + NADH + 2 Hydroxy 3 oxopropanoate | cytosol | 1.1.1, 1.1.1.60 | - | -
SUCD5_BS: Succinate dehydrogenase | FADH2 [cytosol] + 2 H+ [extracellular space] + Menaquinone 7 [cytosol] → FAD [cytosol] + 2 H+ [cytosol] + Menaquinol 7 [cytosol] | several | - | WP_073234747.1 and WP_073234750.1 and WP_084127609.1 | -

Genes: WP_073234838.1, WP_073234747.1, WP_073234750.1, WP_084127609.1